Pathway: Histidine metabolism - Cellulophaga lytica HI1
KEGG pathway clh00340
Organism: Cellulophaga lytica HI1 (Prokaryotes > Bacteria > Bacteroidota > Cellulophaga)
Genes are placed on KEGG's reference pathway by orthology. The organism may not use every step.
Class: Metabolism > Amino acid metabolism

## Histidine biosynthesis, PRPP => histidine (module M00026, complete in this genome)
(1) 5-Phospho-alpha-D-ribose 1-diphosphate <=> 1-(5-Phospho-D-ribosyl)-ATP. 1-(5-Phospho-D-ribosyl)-ATP + Diphosphate <=> ATP + 5-Phospho-alpha-D-ribose 1-diphosphate (R01071, EC 2.4.2.17). Catalysed by ATP phosphoribosyltransferase: IX49_14915.
(2) 1-(5-Phospho-D-ribosyl)-ATP => Phosphoribosyl-AMP. 1-(5-Phospho-D-ribosyl)-ATP + H2O <=> Phosphoribosyl-AMP + Diphosphate (R04035, EC 3.6.1.31). Catalysed by phosphoribosyl-AMP cyclohydrolase / phosphoribosyl-ATP pyrophosphohydrolase: IX49_14880.
(3) Phosphoribosyl-AMP => 5-(5-Phospho-D-ribosylaminoformimino)-1-(5-phosphoribosyl)-imidazole-4-carboxamide. Phosphoribosyl-AMP + H2O <=> 5-(5-Phospho-D-ribosylaminoformimino)-1-(5-phosphoribosyl)-imidazole-4-carboxamide (R04037, EC 3.5.4.19). Catalysed by phosphoribosyl-AMP cyclohydrolase / phosphoribosyl-ATP pyrophosphohydrolase: IX49_14880.
(4) 5-(5-Phospho-D-ribosylaminoformimino)-1-(5-phosphoribosyl)-imidazole-4-carboxamide <=> N-(5'-Phospho-D-1'-ribulosylformimino)-5-amino-1-(5''-phospho-D-ribosyl)-4-imidazolecarboxamide (R04640, EC 5.3.1.16). Catalysed by phosphoribosylformimino-5-aminoimidazole carboxamide ribotide isomerase: IX49_14890.
(5) N-(5'-Phospho-D-1'-ribulosylformimino)-5-amino-1-(5''-phospho-D-ribosyl)-4-imidazolecarboxamide => D-erythro-1-(Imidazol-4-yl)glycerol 3-phosphate. N-(5'-Phospho-D-1'-ribulosylformimino)-5-amino-1-(5''-phospho-D-ribosyl)-4-imidazolecarboxamide + L-Glutamine <=> D-erythro-1-(Imidazol-4-yl)glycerol 3-phosphate + 1-(5'-Phosphoribosyl)-5-amino-4-imidazolecarboxamide + L-Glutamate (R04558, EC 4.3.2.10). Catalysed by imidazole glycerol-phosphate synthase subunit HisF: IX49_14885; imidazole glycerol-phosphate synthase subunit HisH: IX49_14895.
(6) D-erythro-1-(Imidazol-4-yl)glycerol 3-phosphate => 3-(Imidazol-4-yl)-2-oxopropyl phosphate. D-erythro-1-(Imidazol-4-yl)glycerol 3-phosphate <=> 3-(Imidazol-4-yl)-2-oxopropyl phosphate + H2O (R03457, EC 4.2.1.19). Catalysed by imidazoleglycerol-phosphate dehydratase / histidinol-phosphatase: IX49_14900.
(7) 3-(Imidazol-4-yl)-2-oxopropyl phosphate <=> L-Histidinol phosphate. L-Histidinol phosphate + 2-Oxoglutarate <=> 3-(Imidazol-4-yl)-2-oxopropyl phosphate + L-Glutamate (R03243, EC 2.6.1.9). Catalysed by histidinol-phosphate aminotransferase: IX49_14905.
(8) L-Histidinol phosphate => L-Histidinol. L-Histidinol phosphate + H2O <=> L-Histidinol + Orthophosphate (R03013, EC 3.1.3.15). Catalysed by imidazoleglycerol-phosphate dehydratase / histidinol-phosphatase: IX49_14900.
(9) L-Histidinol => L-Histidinal. L-Histidinol + NAD+ <=> L-Histidinal + NADH + H+ (R03012, EC 1.1.1.23). Catalysed by histidinol dehydrogenase: IX49_14910.
(10) L-Histidinal => L-Histidine. L-Histidinal + H2O + NAD+ <=> L-Histidine + NADH + H+ (R01163, EC 1.1.1.23). Catalysed by histidinol dehydrogenase: IX49_14910.

## Histidine degradation, histidine => N-formiminoglutamate => glutamate (module M00045, complete in this genome)
(1) L-Histidine => Urocanate. L-Histidine <=> Urocanate + Ammonia (R01168, EC 4.3.1.3). Catalysed by histidine ammonia-lyase: IX49_04060.
(2) Urocanate => 4-Imidazolone-5-propanoate. 4-Imidazolone-5-propanoate <=> Urocanate + H2O (R02914, EC 4.2.1.49). Catalysed by urocanate hydratase: IX49_04070.
(3) 4-Imidazolone-5-propanoate => N-Formimino-L-glutamate. 4-Imidazolone-5-propanoate + H2O <=> N-Formimino-L-glutamate (R02288, EC 3.5.2.7). Catalysed by imidazolonepropionase: IX49_04065.
(4) N-Formimino-L-glutamate => N-Formyl-L-glutamate. Reaction R02286. No gene is listed for this step.
(5) N-Formyl-L-glutamate => L-Glutamate. Reaction R00525. No gene is listed for this step.
Alternative to steps 4-5: N-Formimino-L-glutamate => L-Glutamate. N-Formimino-L-glutamate + H2O <=> L-Glutamate + Formamide (R02285, EC 3.5.3.8). Catalysed by formiminoglutamase: IX49_04120.

## Further reactions
L-Histidine => Hercynine. L-Histidine + 3 S-Adenosyl-L-methionine + H+ <=> Hercynine + 3 S-Adenosyl-L-homocysteine (R01169, EC 2.1.1.44). Catalysed by L-histidine Nalpha-methyltransferase: IX49_15855.
Imidazole-4-acetaldehyde => Imidazole-4-acetate. Imidazole-4-acetaldehyde + NAD+ + H2O <=> Imidazole-4-acetate + NADH + H+ (R04065, EC 1.2.1.3). Catalysed by aldehyde dehydrogenase (NAD+): IX49_07795.
L-Histidine => Histamine. L-Histidine <=> Histamine + CO2 (R01167, EC 4.1.1.22). Catalysed by histidine decarboxylase: IX49_08670.

## Modules complete in this genome
Histidine biosynthesis, PRPP => histidine (M00026)
Histidine degradation, histidine => N-formiminoglutamate => glutamate (M00045)
